Acylcarnitine 7-Oxodecanoylcarnitine (SMP0123929, PW125385)

Organism: Homo sapiens
Category: Metabolite Pathway / Metabolic

Summary:
7-Oxodecanoylcarnitine is an acylcarnitine. The general role of acylcarnitines is to transport acyl-groups, organic acids and fatty acids, from the cytoplasm into the mitochondria so that they can be broken down to produce energy. As part of this process, 7-oxodecanoic acid is first transported into the cell via the long-chain fatty acid transport protein 1 (FATP1). Once inside the cell it undergoes a reaction to form an acyl-CoA derivative called 7-oxodecanoyl-CoA. This reaction is facilitated by the long-chain fatty-acid CoA ligase 1 protein, which adds a CoA moiety to appropriate acyl groups. Many acyl-CoA groups will then further react with other zwitterionic compounds such as carnitine (to form acylcarnitines) and amino acids (to form acyl amides). The carnitine needed to form acylcarnitines inside the cell is transported into the cell by the organic cation/carnitine transporter 2. In forming an acylcarnitine derivative, 7-oxodecanoyl-CoA reacts with L-carnitine to form 7-oxodecanoylcarnitine. This reaction is catalyzed by carnitine O-palmitoyltransferase. This enzyme resides in the mitochondrial outer membrane. While this reaction takes place, the 7-oxodecanoylcarnitine is moved into the mitochondrial intermembrane space. Following the reaction, the newly synthesized acylcarnitine is transported into the mitochondrial matrix by a mitochondrial carnitine/acylcarnitine carrier protein found in the mitochondrial inner membrane. Once in the matrix, 7-oxodecanoylcarnitine can react with the carnitine O-palmitoyltransferase 2 enzyme found in the mitochondrial inner membrane to once again form 7-oxodecanoyl-CoA and L-carnitine. 7-Oxodecanoyl-CoA then enters into the mitochondrial beta-oxidation pathway to form aceytl-CoA. Acetyl-CoA can go on to enter the TCA cycle, or it can react with L-carnitine to form L-acetylcarnitine in a reaction catalyzed by Carnitine O-acetyltransferase. This reaction can occur in both directions, and L-acetylcarnitine and CoA can react to form acetyl-CoA and L-carnitine in certain circumstances. Finally, acetyl-CoA in the cytosol can be catalyzed by acetyl-CoA carboxylase 1 to form malonyl-CoA, which inhibits the action of carnitine O-palmitoyltransferase 1, thereby preventing 7-oxodecanoylcarnitine from forming and thereby preventing it from being transported into the mitochondria.

Proteins:
Carnitine O-palmitoyltransferase 1, liver isoform (CPT1A, P50416); Long-chain fatty acid transport protein 1 (SLC27A1, Q6PCB7); Mitochondrial carnitine/acylcarnitine carrier protein (SLC25A20, O43772); Long-chain-fatty-acid--CoA ligase 1 (ACSL1, P33121); Acetyl-CoA carboxylase 1 (ACACA, Q13085); Malonyl-CoA decarboxylase, mitochondrial (MLYCD, O95822); Carnitine O-palmitoyltransferase 2, mitochondrial (CPT2, P23786); Carnitine O-acetyltransferase (CRAT, P43155); Transporter

Genes in the diagram:
SLC22A5

Compounds and other labels in the diagram:
Acetyl-CoA; Adenosine monophosphate; Adenosine triphosphate; Biotin; Carbon dioxide; Coenzyme A; Fatty Acids; L-Acetylcarnitine; L-Carnitine; Magnesium; Malonyl-CoA; Manganese; Pyrophosphate

Reactions among these elements:
1. Malonyl-CoA => Acetyl-CoA + Carbon dioxide; catalyst: Malonyl-CoA decarboxylase, mitochondrial (MLYCD)
2. Acetyl-CoA + L-Carnitine <=> L-Acetylcarnitine + Coenzyme A; catalyst: Carnitine O-acetyltransferase (CRAT)
3. L-Acetylcarnitine + L-Carnitine => Acetyl-CoA + Coenzyme A; catalyst: Carnitine O-acetyltransferase (CRAT)
4. Acetyl-CoA => Malonyl-CoA; catalyst: Acetyl-CoA carboxylase 1 (ACACA)

References:
PMID 1607358, PMID 8584017, PMID 14702039, PMID 12189492, PMID 7892212